# Apoptosis - multiple species - Nilaparvata lugens (brown planthopper)
KEGG pathway nlu04215
Organism: Nilaparvata lugens (brown planthopper) (Eukaryotes > Animals > Insects > other Insecta)
The steps and any description are KEGG's general ones. This genome's genes are matched to them by orthology.
Class: Cellular Processes > Cell growth and death

## Interactions and regulation (reference wiring, genes placed by orthology)
  Key: -> activation, -| inhibition, => induced expression, =| repressed expression, --- binding, -+- dissociation, ..> indirect effect, -/- lost interaction, ... state change.
  111051703 [DIABLO] -| 111061132 [BIRC2_3] group (111061132 [BIRC2_3], 111052464 [BIRC5], 120350633 [BIRC5], 120352145 [BIRC5])
  111061132 [BIRC2_3] group -| 111044000 [CASP7]
  HtrA2 -| 111061132 [BIRC2_3] group
  Septin4 -| 111061132 [BIRC2_3] group
  111063368 [CYC] -> 111053786 [APAF1]
  111054479 [CASP8] -> 111044000 [CASP7]
  wgn -> bsk/120348735 [JNK] (indirect effect)
  bsk/120348735 [JNK] -> 111053786 [APAF1] (indirect effect)
  Buffy -| 111053786 [APAF1] (indirect effect)
  Diap1/111050317 [BIRC7_8] -| 111044000 [CASP7]

## Genes
  111054479: caspase-8 isoform X1 [K04398; EC 3.4.22.61]
  111044000: caspase-1 isoform X1 [K04397; EC 3.4.22.60]
  111063368: cytochrome c-like [K08738]
  111053786: apoptotic protease-activating factor 1 [K02084]
  111051703: uncharacterized protein LOC111051703 [K10522]
  HtrA2 (111049046): serine protease HTRA2, mitochondrial [K08669; EC 3.4.21.108]
  Septin4 (111064406): septin-5 isoform X1 [K16943]
  111061132: death-associated inhibitor of apoptosis 2 [K16060]
  111052464: baculoviral IAP repeat-containing protein 5.2-B isoform X2 [K08731]
  120350633: baculoviral IAP repeat-containing protein 5.2-B-like [K08731]
  120352145: baculoviral IAP repeat-containing protein 5.2-B-like isoform X1 [K08731]
  wgn (111054411): uncharacterized protein LOC111054411 isoform X1 [K16679]
  120348735: stress-activated protein kinase JNK-like [K04440; EC 2.7.11.24]
  bsk (111047064): stress-activated protein kinase JNK isoform X1 [K04440; EC 2.7.11.24]
  Buffy (111043664): uncharacterized protein LOC111043664 isoform X1 [K20017]
  111050317: death-associated inhibitor of apoptosis 1-like [K16061]
  Diap1 (111052920): death-associated inhibitor of apoptosis 1 isoform X1 [K16061]
  Atg6 (111049860): beclin-1-like protein [K08334]
  Bruce (111054334): baculoviral IAP repeat-containing protein 6 isoform X1 [K10586; EC 2.3.2.23]
